One subsystem of EMBL GEMs Oceanicella actignis CGMCC 1 10808, a genome-scale metabolic model of Oceanicella actignis CGMCC 1 10808: 54 reactions and 37 genes.
The model file names no subsystems; reactions are grouped by the subsystem or pathway that their identifiers have in BiGG, VMH, KEGG or MetaCyc, so a group may be only a fragment of its pathway.

reaction | equation | compartment | EC | gene rule | PMID
Acyl-CoA dehydrogenase (butanoyl-CoA) | Butanoyl-CoA + FAD ⇌ Crotonoyl-CoA + FADH2 | cytosol | 1.3.99.3 | WP_072746774.1 or WP_072746848.1 or WP_072747191.1 or WP_072747573.1 or WP_072747574.1 or WP_072747736.1 | -
3-hydroxyacyl-CoA dehydratase (3-hydroxybutanoyl-CoA) | (S)-3-Hydroxybutanoyl-CoA ⇌ Crotonoyl-CoA + H2O | cytosol | 4.2.1.55 | WP_072746804.1 or WP_072747508.1 or WP_072747572.1 or WP_072747879.1 or WP_072747894.1 or WP_072748095.1 or WP_072748228.1 | -
Acyl-CoA dehydrogenase (hexanoyl-CoA) | FAD + Hexanoyl-CoA (n-C6:0CoA) ⇌ FADH2 + Trans-Hex-2-enoyl-CoA | cytosol | 1.3.99.3 | WP_072746774.1 or WP_072746848.1 or WP_072747191.1 or WP_072747573.1 or WP_072747574.1 or WP_072747736.1 | -
3-hydroxyacyl-CoA dehydratase (3-hydroxyhexanoyl-CoA) | (S)-3-Hydroxyhexanoyl-CoA ⇌ H2O + Trans-Hex-2-enoyl-CoA | cytosol | 4.2.1.74 | WP_072746804.1 or WP_072747572.1 or WP_072747879.1 or WP_072747894.1 or WP_072748095.1 or WP_072748228.1 | -
Acyl-CoA dehydrogenase (octanoyl-CoA) | FAD + Octanoyl-CoA (n-C8:0CoA) ⇌ FADH2 + Trans-Oct-2-enoyl-CoA | cytosol | 1.3.99.3 | WP_072746774.1 or WP_072746848.1 or WP_072747191.1 or WP_072747573.1 or WP_072747574.1 | -
3-hydroxyacyl-CoA dehydratase (3-hydroxyoctanoyl-CoA) | (S)-3-Hydroxyoctanoyl-CoA ⇌ H2O + Trans-Oct-2-enoyl-CoA | cytosol | 4.2.1.74 | WP_072746804.1 or WP_072747572.1 or WP_072747879.1 or WP_072747894.1 or WP_072748095.1 or WP_072748228.1 | -
Acyl-CoA dehydrogenase (dodecanoyl-CoA) | Dodecanoyl-CoA (n-C12:0CoA) + FAD → Trans-Dodec-2-enoyl-CoA + FADH2 | cytosol | 1.3.99.3 | WP_072746774.1 or WP_072746848.1 or WP_072747191.1 or WP_072747573.1 or WP_072747574.1 | -
3-hydroxyacyl-CoA dehydratase (3-hydroxydodecanoyl-CoA) | (S)-3-Hydroxydodecanoyl-CoA ⇌ Trans-Dodec-2-enoyl-CoA + H2O | cytosol | 4.2.1.74 | WP_072746804.1 or WP_072747572.1 or WP_072747879.1 or WP_072747894.1 or WP_072748095.1 or WP_072748228.1 | -
Acyl-CoA dehydrogenase (tetradecanoyl-CoA) | FAD + Tetradecanoyl-CoA (n-C14:0CoA) ⇌ FADH2 + Trans-Tetradec-2-enoyl-CoA | cytosol | 1.3.99.3 | WP_072746774.1 or WP_072746848.1 or WP_072747191.1 or WP_072747573.1 or WP_072747574.1 | -
3-cis-2-trans-enoyl-CoA isomerase | Tetradecenoyl-CoA (n-C14:1CoA) ⇌ Trans-Tetradec-2-enoyl-CoA | cytosol | 5.3.3.8 | WP_072747145.1 or WP_072747572.1 or WP_072747879.1 or WP_072747894.1 or WP_072748095.1 or WP_072748228.1 | -
3-hydroxyacyl-CoA dehydratase (3-hydroxytetradecanoyl-CoA) | (S)-3-Hydroxytetradecanoyl-CoA ⇌ H2O + Trans-Tetradec-2-enoyl-CoA | cytosol | 4.2.1.74 | WP_072746804.1 or WP_072747572.1 or WP_072747879.1 or WP_072747894.1 or WP_072748095.1 or WP_072748228.1 | -
Acyl-CoA dehydrogenase (octadecanoyl-CoA) | FAD + Stearoyl-CoA (n-C18:0CoA) ⇌ FADH2 + Trans-Octadec-2-enoyl-CoA | cytosol | - | WP_072746774.1 or WP_072746848.1 or WP_072747191.1 or WP_072747573.1 or WP_072747574.1 | -
3-cis-2-trans-enoyl-CoA isomerase | Octadecenoyl-CoA (n-C18:1CoA) ⇌ Trans-Octadec-2-enoyl-CoA | cytosol | 5.3.3.8 | WP_072747145.1 or WP_072747572.1 or WP_072747879.1 or WP_072747894.1 or WP_072748095.1 or WP_072748228.1 | -
3-hydroxyacyl-CoA dehydratase (3-hydroxyoctadecanoyl-CoA) | (S)-3-Hydroxyoctadecanoyl-CoA ⇌ H2O + Trans-Octadec-2-enoyl-CoA | cytosol | 4.2.1.134 | WP_072747572.1 or WP_072747879.1 or WP_072747894.1 or WP_072748095.1 or WP_072748228.1 | -
3-cis-2-trans-enoyl-CoA isomerase | Hexadecenoyl-CoA (n-C16:1CoA) ⇌ Trans-Hexadec-2-enoyl-CoA | cytosol | 5.3.3.8 | WP_072747145.1 or WP_072747572.1 or WP_072747879.1 or WP_072747894.1 or WP_072748095.1 or WP_072748228.1 | -
Acyl-CoA dehydrogenase (hexadecanoyl-CoA) | FAD + Palmitoyl-CoA (n-C16:0CoA) ⇌ FADH2 + Trans-Hexadec-2-enoyl-CoA | cytosol | 1.3.99.3 | WP_072746774.1 or WP_072746848.1 or WP_072747191.1 or WP_072747573.1 or WP_072747574.1 | -
3-hydroxyacyl-CoA dehydratase (3-hydroxyhexadecanoyl-CoA) | (S)-3-Hydroxyhexadecanoyl-CoA ⇌ H2O + Trans-Hexadec-2-enoyl-CoA | cytosol | 4.2.1.74 | WP_072746804.1 or WP_072747572.1 or WP_072747879.1 or WP_072747894.1 or WP_072748095.1 or WP_072748228.1 | -
Acetyl-CoA C-acetyltransferase | 2 Acetyl-CoA ⇌ Acetoacetyl-CoA + CoA | cytosol | 2.3.1.9 | WP_072746815.1 or WP_072747509.1 or WP_072747657.1 or WP_072747730.1 or WP_072748031.1 or WP_072748229.1 | -
3-hydroxyacyl-CoA dehydrogenase (acetoacetyl-CoA) | Acetoacetyl-CoA + H+ + NADH ⇌ (S)-3-Hydroxybutanoyl-CoA + NAD+ | cytosol | 1.1.1.35 | WP_072746657.1 or WP_083581549.1 | -
3-hydroxyacyl-CoA dehydrogenase (acetoacetyl-CoA) | (S)-3-Hydroxybutanoyl-CoA + NAD+ → Acetoacetyl-CoA + H+ + NADH | cytosol | 1.1.1.35 | WP_072747145.1 or WP_072747508.1 or WP_072747735.1 | -
3-ketoacyl-CoA thiolase | Acetoacetyl-CoA + CoA → 2 Acetyl-CoA | cytosol | 2.3.1.9 | WP_072747738.1 | -
Acetyl-CoA C-acyltransferase (butanoyl-CoA) (r) | Acetyl-CoA + Butanoyl-CoA ⇌ 3-Oxohexanoyl-CoA + CoA | cytosol | 2.3.1.9 | WP_072746815.1 or WP_072748031.1 or WP_072748229.1 | -
3-hydroxyacyl-CoA dehydrogenase (3-oxohexanoyl-CoA) | 3-Oxohexanoyl-CoA + H+ + NADH ⇌ (S)-3-Hydroxyhexanoyl-CoA + NAD+ | cytosol | 1.1.1.35 | WP_072746657.1 or WP_083581549.1 | -
3-hydroxyacyl-CoA dehydrogenase (3-oxohexanoyl-CoA) | (S)-3-Hydroxyhexanoyl-CoA + NAD+ → 3-Oxohexanoyl-CoA + H+ + NADH | cytosol | 1.1.1.35 | WP_072747145.1 or WP_072747735.1 | -
Acetyl-CoA C-acyltransferase (hexanoyl-CoA) (r) | Acetyl-CoA + Hexanoyl-CoA (n-C6:0CoA) ⇌ 3-Oxooctanoyl-CoA + CoA | cytosol | 2.3.1.9 | WP_072746815.1 or WP_072748031.1 or WP_072748229.1 | -
3-hydroxyacyl-CoA dehydrogenase (3-oxooctanoyl-CoA) | 3-Oxooctanoyl-CoA + H+ + NADH ⇌ (S)-3-Hydroxyoctanoyl-CoA + NAD+ | cytosol | 1.1.1.35 | WP_072746657.1 or WP_083581549.1 | -
3-hydroxyacyl-CoA dehydrogenase (3-oxooctanoyl-CoA) | (S)-3-Hydroxyoctanoyl-CoA + NAD+ → 3-Oxooctanoyl-CoA + H+ + NADH | cytosol | 1.1.1.35 | WP_072747145.1 or WP_072747735.1 | -
Acetyl-CoA C-acyltransferase (octanoyl-CoA) (r) | Acetyl-CoA + Octanoyl-CoA (n-C8:0CoA) ⇌ 3-Oxodecanoyl-CoA + CoA | cytosol | 2.3.1.9 | WP_072746815.1 or WP_072748031.1 or WP_072748229.1 | -
3-hydroxyacyl-CoA dehydrogenase (3-oxodecanoyl-CoA) | 3-Oxodecanoyl-CoA + H+ + NADH ⇌ (S)-3-Hydroxydecanoyl-CoA + NAD+ | cytosol | 1.1.1.35 | WP_072746657.1 or WP_083581549.1 | -
3-hydroxyacyl-CoA dehydratase (3-hydroxydecanoyl-CoA) | (S)-3-Hydroxydecanoyl-CoA ⇌ Trans-Dec-2-enoyl-CoA + H2O | cytosol | 4.2.1.74 | WP_072746804.1 or WP_072747572.1 or WP_072747879.1 or WP_072747894.1 or WP_072748095.1 or WP_072748228.1 | -
Acyl-CoA dehydrogenase (decanoyl-CoA) | Decanoyl-CoA (n-C10:0CoA) + FAD ⇌ Trans-Dec-2-enoyl-CoA + FADH2 | cytosol | 1.3.99.3 | WP_072746774.1 or WP_072746848.1 or WP_072747191.1 or WP_072747573.1 or WP_072747574.1 | -
3-hydroxyacyl-CoA dehydrogenase (3-oxodecanoyl-CoA) | (S)-3-Hydroxydecanoyl-CoA + NAD+ → 3-Oxodecanoyl-CoA + H+ + NADH | cytosol | 1.1.1.35 | WP_072747145.1 or WP_072747735.1 | -
Acetyl-CoA C-acyltransferase (dodecanoyl-CoA) (r) | Acetyl-CoA + Dodecanoyl-CoA (n-C12:0CoA) ⇌ 3-Oxotetradecanoyl-CoA + CoA | cytosol | 2.3.1.9 | WP_072746815.1 or WP_072748031.1 or WP_072748229.1 | -
3-hydroxyacyl-CoA dehydrogenase (3-oxotetradecanoyl-CoA) | 3-Oxotetradecanoyl-CoA + H+ + NADH ⇌ (S)-3-Hydroxytetradecanoyl-CoA + NAD+ | cytosol | 1.1.1.35 | WP_072746657.1 or WP_083581549.1 | -
3-hydroxyacyl-CoA dehydrogenase (3-oxotetradecanoyl-CoA) | (S)-3-Hydroxytetradecanoyl-CoA + NAD+ → 3-Oxotetradecanoyl-CoA + H+ + NADH | cytosol | 1.1.1.35 | WP_072747145.1 or WP_072747735.1 | -
Acetyl-CoA C-acyltransferase (tetradecanoyl-CoA) (r) | Acetyl-CoA + Tetradecanoyl-CoA (n-C14:0CoA) ⇌ 3-Oxohexadecanoyl-CoA + CoA | cytosol | 2.3.1.9 | WP_072746815.1 or WP_072748031.1 or WP_072748229.1 | -
3-hydroxyacyl-CoA dehydrogenase (3-oxohexadecanoyl-CoA) | 3-Oxohexadecanoyl-CoA + H+ + NADH ⇌ (S)-3-Hydroxyhexadecanoyl-CoA + NAD+ | cytosol | 1.1.1.35 | WP_072746657.1 or WP_083581549.1 | -
3-hydroxyacyl-CoA dehydrogenase (3-oxohexadecanoyl-CoA) | (S)-3-Hydroxyhexadecanoyl-CoA + NAD+ → 3-Oxohexadecanoyl-CoA + H+ + NADH | cytosol | 1.1.1.35 | WP_072747145.1 or WP_072747735.1 | -
Acetyl-CoA acyltransferase (hexadecanoyl-CoA), (r) | 3-Oxooctadecanoyl-CoA + CoA ⇌ Acetyl-CoA + Palmitoyl-CoA (n-C16:0CoA) | cytosol | - | WP_072748031.1 or WP_072748229.1 | -
Acetyl-CoA carboxylase | Acetyl-CoA + ATP + Bicarbonate → ADP + H+ + Malonyl-CoA + Phosphate | cytosol | 6.4.1.2 | WP_072747157.1 and WP_072747324.1 and WP_072747540.1 and WP_072747541.1 | -
Malonyl-CoA-ACP transacylase | Acyl carrier protein + Malonyl-CoA ⇌ CoA + Malonyl-[acyl-carrier protein] | cytosol | 2.3.1.86 | WP_072748318.1 | -
Fatty acid biosynthesis (n-C12:0) | Acetoacetyl-ACP + 14 H+ + 4 Malonyl-[acyl-carrier protein] + 10 NADPH → 4 Acyl carrier protein + 4 CO2 + Dodecanoyl-ACP (n-C12:0ACP) + 5 H2O + 10 NADP+ | cytosol | - | (WP_072745985.1 and WP_072746791.1 and WP_072746792.1 and WP_072748319.1) or (WP_072745985.1 and WP_072746792.1 and WP_072748319.1 and WP_072748321.1) | -
Acetyl-CoA ACP transacylase | Acyl carrier protein + Acetyl-CoA ⇌ Acetyl-ACP + CoA | cytosol | 2.3.1.86 | WP_072746209.1 or WP_072746791.1 or WP_072748321.1 or (WP_072746209.1 and WP_072748320.1) | -
Beta-ketoacyl-ACP synthase | Acetyl-ACP + H+ + Malonyl-[acyl-carrier protein] → Acyl carrier protein + Acetoacetyl-ACP + CO2 | cytosol | 2.3.1.86 | WP_072746209.1 or WP_072746791.1 or WP_072747582.1 or WP_072748321.1 | -
Fatty acid biosynthesis (n-C14:0) | Acetoacetyl-ACP + 17 H+ + 5 Malonyl-[acyl-carrier protein] + 12 NADPH → 5 Acyl carrier protein + 5 CO2 + 6 H2O + Myristoyl-ACP (n-C14:0ACP) + 12 NADP+ | cytosol | - | (WP_072745985.1 and WP_072746791.1 and WP_072746792.1 and WP_072748319.1) or (WP_072745985.1 and WP_072746792.1 and WP_072748319.1 and WP_072748321.1) | -
Fatty acid biosynthesis (n-C16:0) | Acetoacetyl-ACP + 20 H+ + 6 Malonyl-[acyl-carrier protein] + 14 NADPH → 6 Acyl carrier protein + 6 CO2 + 7 H2O + 14 NADP+ + Palmitoyl-ACP (n-C16:0ACP) | cytosol | - | (WP_072745985.1 and WP_072746791.1 and WP_072746792.1 and WP_072748319.1) or (WP_072745985.1 and WP_072746792.1 and WP_072748319.1 and WP_072748321.1) | -
3-hydroxy-myristoyl-ACP synthesis | Dodecanoyl-ACP (n-C12:0ACP) + 2 H+ + Malonyl-[acyl-carrier protein] + NADPH → (R)-3-Hydroxytetradecanoyl-[acyl-carrier protein] + Acyl carrier protein + CO2 + NADP+ | cytosol | - | (WP_072746791.1 and WP_072748319.1) or (WP_072748319.1 and WP_072748321.1) | -
Beta-ketoacyl-ACP synthase (2) | Acetyl-CoA + H+ + Malonyl-[acyl-carrier protein] → Acetoacetyl-ACP + CO2 + CoA | cytosol | 2.3.1.180 | WP_072746209.1 or WP_072748321.1 | -
Malonyl-ACP decarboxylase | H+ + Malonyl-[acyl-carrier protein] → Acetyl-ACP + CO2 | cytosol | 4.1.1.87 | WP_072746209.1 or WP_072746791.1 or WP_072747582.1 or WP_072748321.1 | -
Acetyl-CoA C-acyltransferase (decanoyl-CoA) (r) | 3-Oxododecanoyl-CoA + CoA → Acetyl-CoA + Decanoyl-CoA (n-C10:0CoA) | cytosol | 2.3.1.9 | WP_072746815.1 or WP_072748031.1 or WP_072748229.1 | -
3-hydroxyacyl-CoA dehydrogenase (3-oxododecanoyl-CoA) | 3-Oxododecanoyl-CoA + H+ + NADH ⇌ (S)-3-Hydroxydodecanoyl-CoA + NAD+ | cytosol | 1.1.1.35 | WP_072746657.1 or WP_083581549.1 | -
3-hydroxyacyl-CoA dehydrogenase (3-oxododecanoyl-CoA) | (S)-3-Hydroxydodecanoyl-CoA + NAD+ → 3-Oxododecanoyl-CoA + H+ + NADH | cytosol | 1.1.1.35 | WP_072747145.1 or WP_072747735.1 | -
3-hydroxyacyl-CoA dehydrogenase (3-oxooctadecanoyl-CoA), peroxisomal | 3-Oxooctadecanoyl-CoA + H+ + NADH ⇌ (S)-3-Hydroxyoctadecanoyl-CoA + NAD+ | cytosol | 1.1.1.35 | WP_072746657.1 or WP_083581549.1 | -
3-hydroxyacyl-CoA dehydrogenase (3-oxooctadecanoyl-CoA) | (S)-3-Hydroxyoctadecanoyl-CoA + NAD+ → 3-Oxooctadecanoyl-CoA + H+ + NADH | cytosol | 1.1.1.35 | WP_072747145.1 | -

Genes: WP_072746815.1, WP_072747509.1, WP_072747657.1, WP_072747730.1, WP_072748031.1, WP_072748229.1, WP_072747157.1, WP_072747324.1, WP_072747540.1, WP_072747541.1, WP_072746774.1, WP_072746848.1, WP_072747191.1, WP_072747573.1, WP_072747574.1, WP_072747736.1, WP_072746209.1, WP_072746791.1, WP_072748321.1, WP_072748320.1, WP_072745985.1, WP_072746792.1, WP_072748319.1, WP_072747145.1, WP_072747572.1, WP_072747879.1, WP_072747894.1, WP_072748095.1, WP_072748228.1, WP_072746804.1, WP_072747508.1, WP_072746657.1, WP_083581549.1, WP_072747735.1, WP_072747582.1, WP_072747738.1, WP_072748318.1

Subsystem: Membrane Lipid Metabolism